Pathway: D-Amino acid metabolism - Amborella trichopoda
KEGG pathway atr00470
Organism: Amborella trichopoda (Eukaryotes > Plants > Basal angiosperms > Amborella family)
Derived from the reference map by orthology, which does not show that the pathway is active here.
Class: Metabolism > Metabolism of other amino acids

Reactions:
L-Serine <=> D-Serine (R00589, EC 5.1.1.18). Catalysed by serine racemase: SR (18423049).
D-Cysteine => Pyruvate. D-Cysteine + H2O <=> Hydrogen sulfide + Ammonia + Pyruvate (R01874, EC 4.4.1.15). Catalysed by D-cysteine desulfhydrase: 18430323, D-CDES (18439298).
LL-2,6-Diaminoheptanedioate <=> meso-2,6-Diaminoheptanedioate (R02735, EC 5.1.1.7). Catalysed by diaminopimelate epimerase: 18434147.
meso-2,6-Diaminoheptanedioate => L-Lysine. meso-2,6-Diaminoheptanedioate <=> L-Lysine + CO2 (R00451, EC 4.1.1.20). Catalysed by diaminopimelate decarboxylase: 18437261.
